Tetrahydrobiopterin biosynthesis in Brugia timori

Class: Cofactor biosynthesis. Proteins placed by automatic annotation (unreviewed entries).

Other members. Genes: BTMF_LOCUS8137 (A0A0R3QQV1)
